A KEGG organism pathway
Organism: Streptococcus koreensis (Prokaryotes > Bacteria > Bacilli > Streptococcus)
Projected from a reference pathway through KEGG orthologs, so not all of it need apply to this organism.

Reaction sequence 1
(1) L-Aspartate => 4-Phospho-L-aspartate. ATP + L-Aspartate <=> ADP + 4-Phospho-L-aspartate (R00480, EC 2.7.2.4). Catalysed by aspartate kinase: D7D50_00895.
(2) 4-Phospho-L-aspartate => L-Aspartate 4-semialdehyde. L-Aspartate 4-semialdehyde + Orthophosphate + NADP+ <=> 4-Phospho-L-aspartate + NADPH + H+ (R02291, EC 1.2.1.11). Catalysed by aspartate-semialdehyde dehydrogenase: D7D50_08085.
(3) L-Aspartate 4-semialdehyde <=> L-Homoserine. L-Homoserine + NAD+ <=> L-Aspartate 4-semialdehyde + NADH + H+ (R01773, EC 1.1.1.3). Catalysed by homoserine dehydrogenase: D7D50_06835. Alternatively: L-Homoserine + NADP+ <=> L-Aspartate 4-semialdehyde + NADPH + H+ (R01775, EC 1.1.1.3). Catalysed by homoserine dehydrogenase: D7D50_06835.
(4) L-Homoserine => O-Phospho-L-homoserine. ATP + L-Homoserine <=> ADP + O-Phospho-L-homoserine (R01771, EC 2.7.1.39). Catalysed by homoserine kinase: D7D50_06840.
(5) O-Phospho-L-homoserine => L-Threonine. O-Phospho-L-homoserine + H2O <=> L-Threonine + Orthophosphate (R01466, EC 4.2.3.1). Catalysed by threonine synthase: D7D50_02525.

Further reactions
* Glycine <=> L-Serine. 5,10-Methylenetetrahydrofolate + Glycine + H2O <=> Tetrahydrofolate + L-Serine (R00945, EC 2.1.2.1). Catalysed by glycine hydroxymethyltransferase: D7D50_07890.
* L-Serine => Pyruvate. L-Serine <=> Pyruvate + Ammonia (R00220, EC 4.3.1.17, 4.3.1.19). Catalysed by L-serine dehydratase: sdaAA (D7D50_03250), sdaAB (D7D50_03255); threonine dehydratase: ilvA (D7D50_01040).
* Dihydrolipoylprotein => Lipoylprotein. Dihydrolipoylprotein + NAD+ <=> Lipoylprotein + NADH + H+ (R03815, EC 1.8.1.4). Catalysed by dihydrolipoyl dehydrogenase: lpdA (D7D50_08000).
* L-Allothreonine => L-2-Amino-3-oxobutanoic acid. L-Allothreonine + NADP+ <=> L-2-Amino-3-oxobutanoic acid + NADPH + H+ (R10851, EC 1.1.1.381). Catalysed by 3-hydroxy acid dehydrogenase / malonic semialdehyde reductase: D7D50_05470.
* L-Threonine => 2-Oxobutanoate. L-Threonine <=> 2-Oxobutanoate + Ammonia (R00996, EC 4.3.1.19). Catalysed by threonine dehydratase: ilvA.
* L-Serine => L-Tryptophan. L-Serine + Indoleglycerol phosphate <=> L-Tryptophan + D-Glyceraldehyde 3-phosphate + H2O (R02722, EC 4.2.1.20). Catalysed by tryptophan synthase alpha chain: D7D50_06720; tryptophan synthase beta chain: trpB (D7D50_00225), trpB (D7D50_06715).
* D-Glycerate => 2-Phospho-D-glycerate. D-Glycerate + ATP <=> 2-Phospho-D-glycerate + ADP (R08572, EC 2.7.1.165). Catalysed by glycerate 2-kinase: D7D50_06500.
* 2-Phospho-D-glycerate <=> 3-Phospho-D-glycerate (R01518, EC 5.4.2.11). Catalysed by 2,3-bisphosphoglycerate-dependent phosphoglycerate mutase: D7D50_00010, D7D50_04275.

Compounds on the reference map, across all species
CO2; Ammonia; Pyruvate; Glycine; Glyoxylate; L-Aspartate; L-Serine; L-Tryptophan; L-Cysteine; Tetrahydrofolate; 2-Oxobutanoate; Choline; 5,10-Methylenetetrahydrofolate; Hydroxypyruvate; L-Threonine; 3-Phospho-D-glycerate; Sarcosine; D-Glycerate; L-Homoserine; Creatine; 5-Aminolevulinate; L-Aspartate 4-semialdehyde; Methylglyoxal; Betaine aldehyde; Guanidinoacetate; 2-Phospho-D-glycerate; Betaine; D-Serine; 1,3-Diaminopropane; O-Phospho-L-serine; N,N-Dimethylglycine; O-Phospho-L-homoserine; [Protein]-S8-aminomethyldihydrolipoyllysine; Aminoacetone; Lipoylprotein; L-Cystathionine; Phosphatidylserine; Dihydrolipoylprotein; 4-Phospho-L-aspartate; (R)-1-Aminopropan-2-ol; 3-Phosphonooxypyruvate; L-2,4-Diaminobutanoate; L-2-Amino-3-oxobutanoic acid; L-Allothreonine; Ectoine; N(gamma)-Acetyldiaminobutyrate; 5-Hydroxyectoine; N(alpha)-Acetyl-L-2,4-diaminobutyrate

This pathway is Glycine, serine and threonine metabolism - Streptococcus koreensis.
KEGG pathway ski00260
Class: Metabolism > Amino acid metabolism

Serine is derived from 3-phospho-D-glycerate, an intermediate of glycolysis, and glycine is derived from serine. Threonine is an essential amino acid, which animals cannot synthesize. In bacteria and plants, threonine is derived from aspartate.

Modules complete in this genome
* Threonine biosynthesis, aspartate => homoserine => threonine (M00018)

Related pathways
* Glycolysis / Gluconeogenesis; Citrate cycle (TCA cycle); Purine metabolism; Alanine, aspartate and glutamate metabolism; Cysteine and methionine metabolism; Valine, leucine and isoleucine biosynthesis; Lysine biosynthesis; Cyanoamino acid metabolism; D-Amino acid metabolism; Glycerophospholipid metabolism; Sphingolipid metabolism; Pyruvate metabolism; Glyoxylate and dicarboxylate metabolism; Propanoate metabolism; Methane metabolism; Porphyrin metabolism; Sulfur metabolism
